A KEGG organism pathway
Organism: Pteropus vampyrus (large flying fox) (Eukaryotes > Animals > Mammals > Chiroptera)
Projected from a reference pathway through KEGG orthologs, so not all of it need apply to this organism.

Interactions and regulation (reference wiring, genes placed by orthology)
  SHH inhibits PTCH1.
  TP53 has lost its interaction with CDKN1A, GADD45A/GADD45G/GADD45B, BAX, 105301000 [BAK]/111728746 [BAK], DDB2 and POLK.
  SMO activates SUFU.
  SUFU has lost its interaction with GLI1/GLI2/GLI3.
  GLI1/GLI2/GLI3 induces expression of BMP2/BMP4, HHIP, GLI1, PTCH1/PTCH2 and WNT2B group (WNT2B, WNT2, WNT3A, WNT3, WNT4, WNT5B, WNT5A, WNT6, WNT7A, WNT7B, WNT8A, WNT8B, WNT9A, WNT9B, WNT10A, WNT10B, WNT11, WNT16, WNT1).
  WNT2B group activates FZD2 group (FZD2, FZD3, FZD4, FZD5, FZD8, FZD6, FZD1, FZD7, FZD10, FZD9).
  FZD2 group activates DVL2/DVL1/DVL3.
  DVL2/DVL1/DVL3 inhibits GSK3B.
  GSK3B inhibits CTNNB1.
  CTNNB1 activates TCF7 group (TCF7, TCF7L1, TCF7L2, LEF1).
  KIF7 binds SUFU.

Genes
  WNT2B (105296814): protein Wnt-2b isoform X1 [K00182]
  WNT2 (105308466): protein Wnt-2 [K00182]
  WNT3A (105299958): protein Wnt-3a [K00312]
  WNT3 (105303453): proto-oncogene Wnt-3 [K00312]
  WNT4 (105290434): protein Wnt-4 [K00408]
  WNT5B (105297256): protein Wnt-5b isoform X1 [K00444]
  WNT5A (105299863): protein Wnt-5a isoform X5 [K00444]
  WNT6 (105291052): protein Wnt-6 isoform X2 [K00445]
  WNT7A (105294978): protein Wnt-7a [K00572]
  WNT7B (105302044): protein Wnt-7b [K00572]
  WNT8A (105293607): protein Wnt-8a [K00714]
  WNT8B (105304667): protein Wnt-8b [K00714]
  WNT9A (105300002): protein Wnt-9a [K01064]
  WNT9B (105303454): protein Wnt-9b [K01064]
  WNT10A (105291051): protein Wnt-10a [K01357]
  WNT10B (105297527): protein Wnt-10b [K01357]
  WNT11 (105297627): protein Wnt-11 [K01384]
  WNT16 (105290156): protein Wnt-16 [K01558]
  APC (105295478): adenomatous polyposis coli protein isoform X3 [K02085]
  APC2 (105302259): adenomatous polyposis coli protein 2 [K02085]
  CTNNB1 (105290328): catenin beta-1 [K02105]
  AXIN1 (105303252): axin-1 isoform X1 [K02157]
  BAX (105301762): apoptosis regulator BAX isoform X1 [K02159]
  FZD2 (105303480): frizzled-2 [K02235]
  FZD3 (105291512): frizzled-3 isoform X1 [K02329]
  DVL2 (105291733): segment polarity protein dishevelled homolog DVL-2 isoform X1 [K02353]
  DVL1 (105303599): segment polarity protein dishevelled homolog DVL-1 [K02353]
  DVL3 (105307126): segment polarity protein dishevelled homolog DVL-3 isoform X1 [K02353]
  FZD4 (105294187): frizzled-4 [K02354]
  FZD5 (105298400): frizzled-5 [K02375]
  FZD8 (105307149): frizzled-8 [K02375]
  FZD6 (105300873): frizzled-6 isoform X1 [K02376]
  FZD1 (105294552): frizzled-1 [K02432]
  FZD7 (105298116): frizzled-7 [K02432]
  TCF7 (105293567): transcription factor 7 isoform X2 [K02620]
  FZD10 (105299568): frizzled-10 [K02842]
  FZD9 (105299684): frizzled-9 [K02842]
  GSK3B (105301304): glycogen synthase kinase-3 beta isoform X1 [K03083; EC 2.7.11.26]
  WNT1 (105297529): proto-oncogene Wnt-1 [K03209]
  POLK (105302177): DNA polymerase kappa isoform X1 [K03511; EC 2.7.7.7]
  AXIN2 (105297749): axin-2 [K04385]
  GADD45A (105295887): growth arrest and DNA damage-inducible protein GADD45 alpha [K04402]
  GADD45G (105300252): growth arrest and DNA damage-inducible protein GADD45 gamma [K04402]
  GADD45B (105300424): growth arrest and DNA damage-inducible protein GADD45 beta [K04402]
  TP53 (105291226): cellular tumor antigen p53 isoform X1 [K04451]
  TCF7L1 (105298541): transcription factor 7-like 1 isoform X1 [K04490]
  TCF7L2 (105291480): transcription factor 7-like 2 isoform X8 [K04491]
  LEF1 (105293004): lymphoid enhancer-binding factor 1 isoform X1 [K04492]
  BMP4 (105309232): bone morphogenetic protein 4 isoform X1 [K04662]
  PTCH1 (105306915): protein patched homolog 1 isoform X3 [K06225]
  SMO (105290238): smoothened homolog [K06226]
  SUFU (105309657): suppressor of fused homolog isoform X1 [K06229]
  GLI3 (105303216): transcriptional activator GLI3 isoform X1 [K06230]
  HHIP (105291589): hedgehog-interacting protein [K06231]
  CDKN1A (105288383): cyclin-dependent kinase inhibitor 1 [K06625]
  DDB2 (105290030): DNA damage-binding protein 2 isoform X1 [K10140]
  PTCH2 (105297117): protein patched homolog 2 isoform X1 [K11101]
  SHH (105298927): LOW QUALITY PROTEIN: sonic hedgehog protein [K11988]
  105301000: bcl-2 homologous antagonist/killer [K14021]
  111728746: bcl-2 homologous antagonist/killer-like [K14021]
  GLI1 (105307376): zinc finger protein GLI1 isoform X1 [K16797]
  GLI2 (105294458): zinc finger protein GLI2 [K16798]
  KIF7 (105305205): kinesin-like protein KIF7 [K18806]
  BMP2 (105298720): bone morphogenetic protein 2 [K21283]

The pathway described above: Basal cell carcinoma - Pteropus vampyrus (large flying fox)
KEGG pathway pvp05217
Class: Human Diseases > Cancer: specific types

Cancer of the skin is the most common cancer in Caucasians and basal cell carcinomas (BCC) account for 90% of all skin cancers. The vast majority of BCC cases are sporadic, though there is a rare familial syndrome basal cell nevus syndrome (BCNS, or Gorlin syndrome) that predisposes to development of BCC. In addition, there is strong epidemiological and genetic evidence that demonstrates UV exposure as a risk factor of prime importance. The development of basal cell carcinoma is associated with constitutive activation of sonic hedgehog signaling. The mutations in SMOH, PTCH1, and SHH in BCCs result in continuous activation of target genes. At a cellular level, sonic hedgehog signaling promotes cell proliferation. Mutations in TP53 are also found with high frequency (>50%) in sporadic BCC.
